# SapurV1A.0557s0200 targets (part 3 of 7)

Organism: Salix purpurea
Source: PlantRegMap
Method: promoter scan with the factor's binding motif, no further support

Genes with the motif in their promoter, continued:
SapurV1A.0495s0090, SapurV1A.0699s0200, SapurV1A.0020s0600, SapurV1A.0404s0250, SapurV1A.1223s0060, SapurV1A.0987s0080, SapurV1A.2313s0030, SapurV1A.0644s0040, SapurV1A.0288s0230, SapurV1A.0072s0090, SapurV1A.0459s0030, SapurV1A.0081s0110, SapurV1A.1059s0040, SapurV1A.1683s0100, SapurV1A.0095s0040, SapurV1A.0361s0180, SapurV1A.5048s0010, SapurV1A.0846s0210, SapurV1A.0670s0120, SapurV1A.0603s0160, SapurV1A.1813s0020, SapurV1A.0312s0140, SapurV1A.1670s0010, SapurV1A.0569s0030, SapurV1A.1122s0040,
SapurV1A.0884s0020, SapurV1A.0219s0300, SapurV1A.0423s0100, SapurV1A.1070s0130, SapurV1A.0034s0410, SapurV1A.0873s0010, SapurV1A.0123s0310, SapurV1A.0264s0400, SapurV1A.0222s0030, SapurV1A.0094s0480, SapurV1A.0928s0090, SapurV1A.0459s0250, SapurV1A.0031s0360, SapurV1A.1238s0010, SapurV1A.0234s0110, SapurV1A.1404s0040, SapurV1A.0035s0460, SapurV1A.0176s0540, SapurV1A.0967s0070, SapurV1A.0299s0300, SapurV1A.0316s0030, SapurV1A.0309s0160, SapurV1A.0725s0010, SapurV1A.0413s0070, SapurV1A.0288s0060,
SapurV1A.0768s0190, SapurV1A.0313s0030, SapurV1A.4536s0010, SapurV1A.0214s0090, SapurV1A.0804s0030, SapurV1A.1125s0040, SapurV1A.1402s0020, SapurV1A.0202s0430, SapurV1A.1171s0060, SapurV1A.0422s0040, SapurV1A.0973s0100, SapurV1A.0063s0160, SapurV1A.1178s0060, SapurV1A.1438s0070, SapurV1A.0020s0140, SapurV1A.0081s0190, SapurV1A.1010s0030, SapurV1A.0535s0060, SapurV1A.0839s0060, SapurV1A.0299s0170, SapurV1A.0018s0110, SapurV1A.0291s0090, SapurV1A.0139s0060, SapurV1A.0762s0050, SapurV1A.0439s0010,
SapurV1A.2205s0010, SapurV1A.1363s0040, SapurV1A.0500s0030, SapurV1A.0907s0040, SapurV1A.0059s0460, SapurV1A.0942s0130, SapurV1A.1993s0020, SapurV1A.0359s0110, SapurV1A.0393s0010, SapurV1A.5043s0010, SapurV1A.0218s0290, SapurV1A.0787s0060, SapurV1A.4078s0010, SapurV1A.1318s0060, SapurV1A.0519s0020, SapurV1A.0333s0020, SapurV1A.0212s0030, SapurV1A.0045s0080, SapurV1A.3377s0010, SapurV1A.2033s0020, SapurV1A.2319s0030, SapurV1A.0557s0050, SapurV1A.1532s0040, SapurV1A.0077s0020, SapurV1A.1171s0080,
SapurV1A.0050s0360, SapurV1A.0058s0190, SapurV1A.0158s0520, SapurV1A.0548s0190, SapurV1A.0751s0090, SapurV1A.0846s0060, SapurV1A.0050s0270, SapurV1A.0147s0360, SapurV1A.0517s0080, SapurV1A.0825s0070, SapurV1A.0793s0080, SapurV1A.1016s0110, SapurV1A.0005s1150, SapurV1A.0302s0030, SapurV1A.0278s0290, SapurV1A.0261s0200, SapurV1A.0411s0310, SapurV1A.5728s0010, SapurV1A.0910s0260, SapurV1A.0521s0160, SapurV1A.0591s0020, SapurV1A.0114s0330, SapurV1A.0198s0170, SapurV1A.0375s0260, SapurV1A.1671s0080,
SapurV1A.1578s0060, SapurV1A.0472s0190, SapurV1A.0306s0130, SapurV1A.0006s1360, SapurV1A.0004s0660, SapurV1A.1355s0070, SapurV1A.0046s0050, SapurV1A.0799s0040, SapurV1A.0186s0130, SapurV1A.0029s0290, SapurV1A.0458s0030, SapurV1A.0065s0380, SapurV1A.0232s0010, SapurV1A.0700s0110, SapurV1A.0382s0100, SapurV1A.0451s0060, SapurV1A.0608s0120, SapurV1A.1569s0020, SapurV1A.0999s0100, SapurV1A.0179s0340, SapurV1A.0132s0050, SapurV1A.1079s0060, SapurV1A.0216s0040, SapurV1A.0111s0100, SapurV1A.0369s0200,
SapurV1A.0962s0120, SapurV1A.2320s0030, SapurV1A.0371s0470, SapurV1A.0623s0040, SapurV1A.0871s0030, SapurV1A.0003s0910, SapurV1A.0036s0870, SapurV1A.0154s0060, SapurV1A.0001s2190, SapurV1A.0278s0020, SapurV1A.0015s0820, SapurV1A.0073s0050, SapurV1A.1394s0060, SapurV1A.0185s0020, SapurV1A.0012s0180, SapurV1A.0422s0110, SapurV1A.0360s0020, SapurV1A.0098s0120, SapurV1A.0058s0070, SapurV1A.0050s0150, SapurV1A.0168s0210, SapurV1A.1042s0040, SapurV1A.0286s0100, SapurV1A.0021s0540, SapurV1A.3110s0010,
SapurV1A.2323s0010, SapurV1A.0580s0190, SapurV1A.0298s0160, SapurV1A.0729s0200, SapurV1A.0485s0120, SapurV1A.0351s0210, SapurV1A.0247s0100, SapurV1A.1764s0010, SapurV1A.0910s0220, SapurV1A.2008s0030, SapurV1A.0438s0050, SapurV1A.0054s0040, SapurV1A.0144s0060, SapurV1A.0020s0540, SapurV1A.0197s0320, SapurV1A.0107s0430, SapurV1A.0321s0160, SapurV1A.0815s0090, SapurV1A.0724s0060, SapurV1A.2567s0030, SapurV1A.0276s0120, SapurV1A.0456s0110, SapurV1A.0009s0040, SapurV1A.2845s0020, SapurV1A.2240s0040,
SapurV1A.0306s0200, SapurV1A.0870s0210, SapurV1A.0146s0220, SapurV1A.1342s0120, SapurV1A.1921s0020, SapurV1A.1182s0080, SapurV1A.0134s0070, SapurV1A.2846s0020, SapurV1A.0261s0020, SapurV1A.0376s0090, SapurV1A.3279s0010, SapurV1A.3847s0010, SapurV1A.0093s0610, SapurV1A.2440s0010, SapurV1A.2181s0010, SapurV1A.0198s0050, SapurV1A.0161s0050, SapurV1A.1455s0040, SapurV1A.0163s0180, SapurV1A.0042s0210, SapurV1A.0494s0140, SapurV1A.0355s0070, SapurV1A.0261s0240, SapurV1A.4654s0010, SapurV1A.1255s0110,
SapurV1A.0649s0080, SapurV1A.0176s0270, SapurV1A.0099s0240, SapurV1A.0770s0020, SapurV1A.0052s0190, SapurV1A.0057s0060, SapurV1A.2556s0030, SapurV1A.1137s0050, SapurV1A.0008s0910, SapurV1A.0124s0030, SapurV1A.1472s0090, SapurV1A.0569s0120, SapurV1A.0259s0090, SapurV1A.0015s0040, SapurV1A.0531s0070, SapurV1A.4221s0020, SapurV1A.0269s0010, SapurV1A.0612s0160, SapurV1A.0883s0050, SapurV1A.0090s0040, SapurV1A.0110s0300, SapurV1A.0458s0340, SapurV1A.6246s0010, SapurV1A.0578s0180, SapurV1A.0485s0140,
SapurV1A.0612s0010, SapurV1A.0542s0160, SapurV1A.1862s0010, SapurV1A.0394s0100, SapurV1A.0735s0100, SapurV1A.0220s0460, SapurV1A.0356s0020, SapurV1A.0498s0310, SapurV1A.2844s0010, SapurV1A.3662s0010, SapurV1A.2463s0010, SapurV1A.1350s0060, SapurV1A.0394s0020, SapurV1A.0164s0320, SapurV1A.1409s0050, SapurV1A.0590s0030, SapurV1A.0379s0100, SapurV1A.0124s0040, SapurV1A.0044s0320, SapurV1A.0816s0060, SapurV1A.0229s0140, SapurV1A.0048s0460, SapurV1A.1546s0050, SapurV1A.0179s0130, SapurV1A.1142s0100,
SapurV1A.0661s0140, SapurV1A.0115s0400, SapurV1A.0038s0500, SapurV1A.0013s1060, SapurV1A.0777s0100, SapurV1A.0445s0140, SapurV1A.0015s0630, SapurV1A.0218s0210, SapurV1A.0076s0190, SapurV1A.0446s0090, SapurV1A.0593s0120, SapurV1A.0619s0050, SapurV1A.0094s0370, SapurV1A.0554s0290, SapurV1A.2493s0010, SapurV1A.2261s0020, SapurV1A.1791s0040, SapurV1A.0168s0360, SapurV1A.0920s0210, SapurV1A.0092s0330, SapurV1A.0601s0070, SapurV1A.0036s0620, SapurV1A.0679s0150, SapurV1A.0102s0030, SapurV1A.0733s0010,
SapurV1A.0746s0060, SapurV1A.0022s0030, SapurV1A.4968s0020, SapurV1A.0774s0050, SapurV1A.0011s0180, SapurV1A.0995s0070, SapurV1A.0187s0090, SapurV1A.2071s0010, SapurV1A.0090s0850, SapurV1A.0191s0350, SapurV1A.0083s0290, SapurV1A.2292s0040, SapurV1A.0041s0690, SapurV1A.0326s0310, SapurV1A.2312s0030, SapurV1A.1071s0060, SapurV1A.2877s0010, SapurV1A.0650s0170, SapurV1A.0100s0190, SapurV1A.0087s0230, SapurV1A.1044s0200, SapurV1A.0198s0130, SapurV1A.0007s0140, SapurV1A.0209s0320, SapurV1A.0033s0430,
SapurV1A.1471s0010, SapurV1A.0152s0460, SapurV1A.1138s0080, SapurV1A.1595s0040, SapurV1A.0266s0560, SapurV1A.0262s0400, SapurV1A.0093s0290, SapurV1A.0029s0580, SapurV1A.0731s0100, SapurV1A.0192s0190, SapurV1A.0002s0570, SapurV1A.0219s0040, SapurV1A.0554s0180, SapurV1A.0141s0210, SapurV1A.0978s0090, SapurV1A.0632s0230, SapurV1A.0018s0720, SapurV1A.0492s0050, SapurV1A.2927s0020, SapurV1A.0206s0370, SapurV1A.0258s0150, SapurV1A.0314s0310, SapurV1A.0546s0050, SapurV1A.0123s0030, SapurV1A.0936s0010,
SapurV1A.0159s0160, SapurV1A.0743s0040, SapurV1A.1496s0040, SapurV1A.0777s0070, SapurV1A.0068s0330, SapurV1A.0084s0520, SapurV1A.0577s0150, SapurV1A.0841s0040, SapurV1A.0316s0050, SapurV1A.0276s0090, SapurV1A.3440s0020, SapurV1A.0371s0380, SapurV1A.0028s0170, SapurV1A.0020s0440, SapurV1A.1335s0080, SapurV1A.0659s0060, SapurV1A.2305s0010, SapurV1A.0729s0270, SapurV1A.0239s0300, SapurV1A.0279s0340, SapurV1A.0672s0200, SapurV1A.0180s0370, SapurV1A.0984s0030, SapurV1A.0962s0080, SapurV1A.1595s0030,
SapurV1A.3517s0010, SapurV1A.1719s0030, SapurV1A.1148s0020, SapurV1A.0425s0190, SapurV1A.1185s0120, SapurV1A.0166s0260, SapurV1A.1032s0100, SapurV1A.0253s0310, SapurV1A.0389s0150, SapurV1A.0010s0060, SapurV1A.0207s0220, SapurV1A.0820s0150, SapurV1A.1112s0070, SapurV1A.3288s0010, SapurV1A.0037s0190, SapurV1A.0184s0370, SapurV1A.0004s1050, SapurV1A.0036s0250, SapurV1A.1265s0010, SapurV1A.0976s0120, SapurV1A.0055s0420, SapurV1A.0237s0400, SapurV1A.0233s0320, SapurV1A.0307s0140, SapurV1A.2921s0020,
SapurV1A.0169s0210, SapurV1A.0930s0090, SapurV1A.0230s0080, SapurV1A.0686s0070, SapurV1A.0023s0640, SapurV1A.0434s0020, SapurV1A.0218s0030, SapurV1A.0281s0220, SapurV1A.0248s0250, SapurV1A.0412s0160, SapurV1A.0244s0150, SapurV1A.0570s0010, SapurV1A.0019s0990, SapurV1A.1312s0030, SapurV1A.2621s0020, SapurV1A.1182s0060, SapurV1A.0840s0020, SapurV1A.0171s0250, SapurV1A.0076s0380, SapurV1A.5588s0020, SapurV1A.0241s0200, SapurV1A.5271s0020, SapurV1A.0019s0180, SapurV1A.0211s0140, SapurV1A.0143s0060,
SapurV1A.0690s0030, SapurV1A.0001s0900, SapurV1A.0621s0030, SapurV1A.0209s0080, SapurV1A.0523s0250, SapurV1A.0351s0100, SapurV1A.1985s0010, SapurV1A.0193s0100, SapurV1A.0468s0030, SapurV1A.2081s0020, SapurV1A.0150s0310, SapurV1A.0539s0100, SapurV1A.1562s0070, SapurV1A.0176s0440, SapurV1A.0363s0110, SapurV1A.0507s0060, SapurV1A.0203s0210, SapurV1A.0490s0180, SapurV1A.0766s0060, SapurV1A.0167s0320, SapurV1A.1676s0040, SapurV1A.1459s0040, SapurV1A.0010s0450, SapurV1A.0105s0160, SapurV1A.1108s0060,
SapurV1A.0400s0250, SapurV1A.0049s0070, SapurV1A.0294s0120, SapurV1A.0064s0080, SapurV1A.0330s0270, SapurV1A.0962s0110, SapurV1A.1129s0070, SapurV1A.0050s0230, SapurV1A.0420s0050, SapurV1A.0472s0110, SapurV1A.0192s0030, SapurV1A.1486s0090, SapurV1A.0010s0510, SapurV1A.0363s0240, SapurV1A.0761s0080, SapurV1A.0526s0010, SapurV1A.0088s0700, SapurV1A.0126s0150, SapurV1A.0287s0090, SapurV1A.0806s0220, SapurV1A.0285s0050, SapurV1A.0776s0130, SapurV1A.0011s0730, SapurV1A.0015s0500, SapurV1A.0554s0140,
SapurV1A.0666s0020, SapurV1A.0610s0100, SapurV1A.0376s0150, SapurV1A.0689s0100, SapurV1A.2555s0010, SapurV1A.1575s0050, SapurV1A.0034s0790, SapurV1A.0595s0110, SapurV1A.0151s0160, SapurV1A.0003s0380, SapurV1A.0454s0100, SapurV1A.1188s0070, SapurV1A.0262s0190, SapurV1A.0048s0750, SapurV1A.1038s0070, SapurV1A.0172s0130, SapurV1A.1753s0010, SapurV1A.0243s0380, SapurV1A.0086s0660, SapurV1A.0063s0230, SapurV1A.0329s0080, SapurV1A.3023s0040, SapurV1A.0001s2420, SapurV1A.1597s0030, SapurV1A.0470s0030,
SapurV1A.2716s0010, SapurV1A.0012s0820, SapurV1A.0034s0240, SapurV1A.0077s0330, SapurV1A.2313s0020, SapurV1A.0759s0010, SapurV1A.0360s0180, SapurV1A.0684s0160, SapurV1A.0550s0150, SapurV1A.1209s0040, SapurV1A.0001s1670, SapurV1A.1348s0010, SapurV1A.0671s0090, SapurV1A.0731s0060, SapurV1A.0613s0050, SapurV1A.0044s0010, SapurV1A.0353s0210, SapurV1A.0729s0230, SapurV1A.1648s0030, SapurV1A.0525s0070, SapurV1A.3328s0020, SapurV1A.0552s0030, SapurV1A.0027s0960, SapurV1A.0251s0070, SapurV1A.0295s0330,
SapurV1A.3884s0010, SapurV1A.0598s0040, SapurV1A.1157s0030, SapurV1A.0475s0160, SapurV1A.1760s0010, SapurV1A.0225s0200, SapurV1A.0086s0120, SapurV1A.1761s0040, SapurV1A.0050s0380, SapurV1A.0018s0890, SapurV1A.0618s0020, SapurV1A.0128s0340, SapurV1A.0376s0050, SapurV1A.0039s0370, SapurV1A.2522s0020, SapurV1A.0279s0100, SapurV1A.0189s0240, SapurV1A.0140s0340, SapurV1A.1442s0010, SapurV1A.1531s0080, SapurV1A.1001s0020, SapurV1A.0047s0520, SapurV1A.0136s0480, SapurV1A.0041s0460, SapurV1A.0406s0250,
SapurV1A.0184s0460, SapurV1A.2115s0010, SapurV1A.0142s0050, SapurV1A.0287s0020, SapurV1A.1619s0010, SapurV1A.2659s0010, SapurV1A.1378s0020, SapurV1A.1623s0030, SapurV1A.1098s0050, SapurV1A.0340s0190, SapurV1A.1131s0010, SapurV1A.0001s0880, SapurV1A.0208s0090, SapurV1A.1939s0030, SapurV1A.0970s0100, SapurV1A.0532s0060, SapurV1A.0089s0640, SapurV1A.0845s0180, SapurV1A.0253s0100, SapurV1A.0009s1240, SapurV1A.0320s0140, SapurV1A.0133s0450, SapurV1A.1096s0130, SapurV1A.1480s0020, SapurV1A.0035s0520,
SapurV1A.1528s0020, SapurV1A.3383s0010, SapurV1A.3781s0010, SapurV1A.0559s0210, SapurV1A.0049s0450, SapurV1A.0947s0020, SapurV1A.0707s0130, SapurV1A.0001s0800, SapurV1A.0866s0060, SapurV1A.0602s0130, SapurV1A.1599s0010, SapurV1A.0783s0030, SapurV1A.0307s0100, SapurV1A.0122s0060, SapurV1A.0489s0120, SapurV1A.0793s0020, SapurV1A.0056s0770, SapurV1A.0017s1120, SapurV1A.0312s0220, SapurV1A.0903s0080, SapurV1A.0539s0240, SapurV1A.1822s0010, SapurV1A.0175s0090, SapurV1A.0117s0420, SapurV1A.0093s0500,
SapurV1A.0420s0060, SapurV1A.0498s0180, SapurV1A.1232s0010, SapurV1A.0187s0160, SapurV1A.0612s0090, SapurV1A.2385s0020, SapurV1A.0223s0180, SapurV1A.2409s0010, SapurV1A.1475s0050, SapurV1A.0811s0130, SapurV1A.0120s0080, SapurV1A.0003s0130, SapurV1A.1032s0030, SapurV1A.0382s0260, SapurV1A.0799s0130, SapurV1A.0032s0620, SapurV1A.1078s0020, SapurV1A.0083s0240, SapurV1A.4030s0010, SapurV1A.0064s0270, SapurV1A.0170s0100, SapurV1A.1460s0080, SapurV1A.1914s0010, SapurV1A.1186s0020, SapurV1A.0069s0410,
SapurV1A.0133s0140, SapurV1A.2022s0030, SapurV1A.2839s0020, SapurV1A.0094s0050, SapurV1A.0038s0710, SapurV1A.0362s0130, SapurV1A.0247s0140, SapurV1A.0753s0050, SapurV1A.1277s0010, SapurV1A.0094s0200, SapurV1A.0105s0410, SapurV1A.1430s0040, SapurV1A.0633s0170, SapurV1A.0048s0340, SapurV1A.1002s0080, SapurV1A.0045s0240, SapurV1A.0918s0150, SapurV1A.0005s0040, SapurV1A.0834s0100, SapurV1A.1875s0030, SapurV1A.0026s0270, SapurV1A.7055s0010, SapurV1A.0585s0020, SapurV1A.2044s0030, SapurV1A.0122s0500,
SapurV1A.3357s0040, SapurV1A.0153s0320, SapurV1A.0077s0350, SapurV1A.0309s0280, SapurV1A.0017s1100, SapurV1A.1414s0060, SapurV1A.0212s0200, SapurV1A.0045s0200, SapurV1A.0360s0090, SapurV1A.5454s0010, SapurV1A.0371s0040, SapurV1A.0699s0070, SapurV1A.0025s0610, SapurV1A.4146s0010, SapurV1A.0002s0020, SapurV1A.2277s0030, SapurV1A.0282s0250, SapurV1A.0928s0170, SapurV1A.0393s0180, SapurV1A.1282s0060, SapurV1A.0015s0580, SapurV1A.0802s0150, SapurV1A.0520s0040, SapurV1A.0017s0100, SapurV1A.3014s0020,
SapurV1A.0001s2340, SapurV1A.0796s0040, SapurV1A.0846s0020, SapurV1A.0266s0400, SapurV1A.0008s0560, SapurV1A.1086s0090, SapurV1A.1719s0010, SapurV1A.2660s0010, SapurV1A.1104s0020, SapurV1A.0004s0740, SapurV1A.0490s0150, SapurV1A.0056s0340, SapurV1A.0252s0390, SapurV1A.1409s0070, SapurV1A.1044s0170, SapurV1A.0076s0230, SapurV1A.0773s0010, SapurV1A.0214s0310, SapurV1A.0429s0140, SapurV1A.0122s0240, SapurV1A.1213s0070, SapurV1A.0774s0070, SapurV1A.0910s0230, SapurV1A.0368s0070, SapurV1A.0155s0360,
SapurV1A.1070s0110, SapurV1A.0646s0090, SapurV1A.0467s0030, SapurV1A.0264s0250, SapurV1A.0312s0100, SapurV1A.2369s0040, SapurV1A.0981s0080, SapurV1A.0020s0280, SapurV1A.2349s0030, SapurV1A.0027s0610, SapurV1A.0162s0110, SapurV1A.0976s0080, SapurV1A.0317s0020, SapurV1A.0851s0050, SapurV1A.0210s0250, SapurV1A.0112s0240, SapurV1A.0176s0090, SapurV1A.0981s0110, SapurV1A.0057s0570, SapurV1A.1064s0070, SapurV1A.0055s0350, SapurV1A.1020s0020, SapurV1A.1017s0020, SapurV1A.0782s0060, SapurV1A.1200s0080,
SapurV1A.0835s0080, SapurV1A.0227s0200, SapurV1A.0058s0040, SapurV1A.1856s0040, SapurV1A.0278s0230, SapurV1A.0101s0380, SapurV1A.0437s0060, SapurV1A.0005s1410, SapurV1A.0078s0030, SapurV1A.0012s0900, SapurV1A.0344s0210, SapurV1A.0071s0390, SapurV1A.0454s0180, SapurV1A.0050s0440, SapurV1A.1748s0040, SapurV1A.2486s0010, SapurV1A.1111s0110, SapurV1A.0068s0680, SapurV1A.1297s0040, SapurV1A.0794s0070, SapurV1A.0311s0010, SapurV1A.0133s0290, SapurV1A.0003s0650, SapurV1A.0005s0680, SapurV1A.0102s0250,
SapurV1A.0679s0070, SapurV1A.0016s0280, SapurV1A.1541s0010, SapurV1A.0218s0450, SapurV1A.0153s0460, SapurV1A.1262s0020, SapurV1A.0094s0210, SapurV1A.0001s2200, SapurV1A.0347s0210, SapurV1A.0470s0190, SapurV1A.0083s0330, SapurV1A.0231s0190, SapurV1A.0001s0990, SapurV1A.0186s0450, SapurV1A.0239s0070, SapurV1A.1088s0090, SapurV1A.0191s0280, SapurV1A.1057s0040, SapurV1A.2500s0020, SapurV1A.0105s0040, SapurV1A.0142s0420, SapurV1A.2203s0010, SapurV1A.0326s0020, SapurV1A.1703s0010, SapurV1A.0231s0380,
SapurV1A.0873s0050, SapurV1A.1160s0100, SapurV1A.0009s0550, SapurV1A.0954s0060, SapurV1A.0222s0400, SapurV1A.0911s0040, SapurV1A.1795s0050, SapurV1A.0349s0110, SapurV1A.4008s0020, SapurV1A.3036s0020, SapurV1A.2128s0030, SapurV1A.0171s0140, SapurV1A.0183s0010, SapurV1A.0460s0080, SapurV1A.0413s0050, SapurV1A.3239s0020, SapurV1A.0045s0430, SapurV1A.0541s0010, SapurV1A.0015s0770, SapurV1A.1428s0080, SapurV1A.0430s0060, SapurV1A.0088s0060, SapurV1A.0141s0070, SapurV1A.0241s0030, SapurV1A.0189s0150,
SapurV1A.0029s0400, SapurV1A.0086s0330, SapurV1A.0219s0220, SapurV1A.2433s0010, SapurV1A.2148s0030, SapurV1A.0414s0080, SapurV1A.0019s0020, SapurV1A.0246s0030, SapurV1A.0321s0230, SapurV1A.0499s0050, SapurV1A.0068s0640, SapurV1A.0220s0270, SapurV1A.0725s0110, SapurV1A.0910s0050, SapurV1A.0033s0730, SapurV1A.0289s0010, SapurV1A.1287s0080, SapurV1A.0013s0240, SapurV1A.6995s0010, SapurV1A.2685s0010, SapurV1A.0041s0860, SapurV1A.0993s0040, SapurV1A.0119s0200, SapurV1A.0741s0030, SapurV1A.0080s0350,
SapurV1A.0528s0020, SapurV1A.0521s0010, SapurV1A.0062s0400, SapurV1A.0271s0190, SapurV1A.2032s0010, SapurV1A.0559s0140, SapurV1A.0457s0160, SapurV1A.0374s0100, SapurV1A.0143s0270, SapurV1A.1048s0010, SapurV1A.1060s0020, SapurV1A.0052s0460, SapurV1A.0618s0050, SapurV1A.0144s0160, SapurV1A.0347s0150, SapurV1A.1088s0030, SapurV1A.1412s0130, SapurV1A.0676s0100, SapurV1A.2271s0010, SapurV1A.0192s0130, SapurV1A.0911s0070, SapurV1A.1357s0090, SapurV1A.0032s0500, SapurV1A.0230s0180, SapurV1A.2891s0010,
SapurV1A.0029s0820, SapurV1A.0022s0290, SapurV1A.1302s0010, SapurV1A.0660s0020, SapurV1A.0073s0450, SapurV1A.0007s0760, SapurV1A.0070s0060, SapurV1A.0203s0140, SapurV1A.0120s0380, SapurV1A.0838s0090, SapurV1A.1800s0060, SapurV1A.9084s0010, SapurV1A.0006s0920, SapurV1A.0039s0400, SapurV1A.2361s0020, SapurV1A.0469s0160, SapurV1A.0613s0140, SapurV1A.0255s0030, SapurV1A.0058s0350, SapurV1A.0208s0340, SapurV1A.0669s0150, SapurV1A.0017s0360, SapurV1A.3963s0010, SapurV1A.2343s0020, SapurV1A.0194s0200,
SapurV1A.0924s0160, SapurV1A.0229s0090, SapurV1A.1596s0020, SapurV1A.1430s0080, SapurV1A.1624s0030, SapurV1A.0177s0350, SapurV1A.0233s0160, SapurV1A.0960s0020, SapurV1A.1842s0050, SapurV1A.0052s0320, SapurV1A.0424s0170, SapurV1A.0002s0740, SapurV1A.0118s0070, SapurV1A.0277s0320, SapurV1A.2349s0050, SapurV1A.0416s0080, SapurV1A.1090s0040, SapurV1A.0037s0370, SapurV1A.1000s0080, SapurV1A.0082s0440, SapurV1A.0308s0040, SapurV1A.0626s0160, SapurV1A.0442s0120, SapurV1A.0372s0290, SapurV1A.4494s0010,
SapurV1A.0187s0190, SapurV1A.1638s0050, SapurV1A.0021s0330, SapurV1A.0023s0400, SapurV1A.0044s0610, SapurV1A.0498s0190, SapurV1A.1083s0020, SapurV1A.1683s0120, SapurV1A.0893s0050, SapurV1A.0073s0430, SapurV1A.1308s0050, SapurV1A.0058s0020, SapurV1A.0060s0040, SapurV1A.0044s0470, SapurV1A.0288s0120, SapurV1A.0074s0060, SapurV1A.0800s0040, SapurV1A.0461s0060, SapurV1A.0703s0120, SapurV1A.1124s0020, SapurV1A.0273s0180, SapurV1A.0021s0820, SapurV1A.1366s0030, SapurV1A.0062s0060, SapurV1A.0894s0180,
SapurV1A.0029s0280, SapurV1A.1320s0080, SapurV1A.0761s0060, SapurV1A.0627s0080, SapurV1A.0625s0060, SapurV1A.0521s0180, SapurV1A.0974s0110, SapurV1A.0277s0050, SapurV1A.0597s0040, SapurV1A.0049s0280, SapurV1A.0669s0070, SapurV1A.1235s0050, SapurV1A.0689s0080, SapurV1A.1179s0050, SapurV1A.0317s0300, SapurV1A.2664s0040, SapurV1A.0022s0180, SapurV1A.0261s0230, SapurV1A.0052s0450, SapurV1A.2273s0030, SapurV1A.0136s0400, SapurV1A.0014s0800, SapurV1A.0172s0030, SapurV1A.0224s0230, SapurV1A.0418s0250,
SapurV1A.0013s0750, SapurV1A.0523s0120, SapurV1A.1617s0010, SapurV1A.3196s0020, SapurV1A.0053s0390, SapurV1A.0301s0160, SapurV1A.0037s0600, SapurV1A.0085s0050, SapurV1A.1381s0010, SapurV1A.0007s0490, SapurV1A.0099s0200, SapurV1A.0080s0050, SapurV1A.0075s0150, SapurV1A.0612s0230, SapurV1A.1170s0070, SapurV1A.0049s0340, SapurV1A.3543s0020, SapurV1A.1148s0030, SapurV1A.0379s0240, SapurV1A.0166s0180, SapurV1A.0085s0080, SapurV1A.0718s0010, SapurV1A.0196s0060, SapurV1A.0437s0050, SapurV1A.1723s0050,
SapurV1A.0038s0450, SapurV1A.3154s0020, SapurV1A.1760s0030, SapurV1A.0484s0320, SapurV1A.0236s0490, SapurV1A.2389s0050, SapurV1A.0754s0050, SapurV1A.0344s0190, SapurV1A.0152s0180, SapurV1A.0803s0140, SapurV1A.0050s0070, SapurV1A.0321s0130, SapurV1A.0142s0280, SapurV1A.0489s0140, SapurV1A.0013s0860, SapurV1A.0834s0060, SapurV1A.3110s0030, SapurV1A.0042s0610, SapurV1A.0106s0120, SapurV1A.0318s0030, SapurV1A.2256s0040, SapurV1A.0993s0060, SapurV1A.3749s0020, SapurV1A.0501s0040, SapurV1A.1088s0070,
SapurV1A.0705s0060, SapurV1A.0226s0290, SapurV1A.0100s0380, SapurV1A.0094s0190, SapurV1A.5107s0020, SapurV1A.0644s0160, SapurV1A.0086s0370, SapurV1A.5521s0010, SapurV1A.2368s0030, SapurV1A.0317s0290, SapurV1A.0583s0100, SapurV1A.0098s0140, SapurV1A.0388s0090, SapurV1A.1363s0080, SapurV1A.0182s0100, SapurV1A.1151s0130, SapurV1A.0781s0030, SapurV1A.0176s0400, SapurV1A.0704s0060, SapurV1A.1417s0050, SapurV1A.3576s0010, SapurV1A.0803s0050, SapurV1A.0441s0200, SapurV1A.0025s0260, SapurV1A.0429s0130,
SapurV1A.1392s0020, SapurV1A.1790s0050, SapurV1A.2159s0010, SapurV1A.0623s0050, SapurV1A.0326s0400, SapurV1A.2847s0010, SapurV1A.0333s0240, SapurV1A.0089s0750, SapurV1A.0083s0110, SapurV1A.0186s0260, SapurV1A.0010s0440, SapurV1A.0832s0080, SapurV1A.0009s0380, SapurV1A.0304s0180, SapurV1A.4113s0010, SapurV1A.0210s0060, SapurV1A.0048s0600, SapurV1A.0005s0050, SapurV1A.0841s0020, SapurV1A.0592s0110, SapurV1A.0338s0190, SapurV1A.0166s0110, SapurV1A.0829s0040, SapurV1A.0030s0390, SapurV1A.0166s0500,
SapurV1A.1077s0020, SapurV1A.0171s0450, SapurV1A.0661s0110, SapurV1A.1357s0070, SapurV1A.0442s0110, SapurV1A.4716s0010, SapurV1A.0033s0210, SapurV1A.0106s0290, SapurV1A.0070s0640, SapurV1A.0270s0050, SapurV1A.0067s0320, SapurV1A.0093s0300, SapurV1A.1096s0090, SapurV1A.0014s0670, SapurV1A.1406s0080, SapurV1A.0537s0180, SapurV1A.0435s0040, SapurV1A.0626s0140, SapurV1A.0823s0060, SapurV1A.0532s0150, SapurV1A.1447s0040, SapurV1A.0958s0050, SapurV1A.0027s0760, SapurV1A.0191s0290, SapurV1A.0981s0020,
SapurV1A.1318s0070, SapurV1A.0209s0140, SapurV1A.1562s0030, SapurV1A.0707s0150, SapurV1A.0878s0190, SapurV1A.0002s0200, SapurV1A.1428s0120, SapurV1A.0466s0150, SapurV1A.0445s0020, SapurV1A.0481s0050, SapurV1A.1912s0010, SapurV1A.0954s0070, SapurV1A.2654s0010, SapurV1A.3696s0010, SapurV1A.0729s0030, SapurV1A.0065s0330, SapurV1A.1079s0010, SapurV1A.0667s0070, SapurV1A.0717s0120, SapurV1A.6501s0010, SapurV1A.1085s0090, SapurV1A.1076s0050, SapurV1A.2748s0010, SapurV1A.0116s0040, SapurV1A.0448s0040,
SapurV1A.0036s0240, SapurV1A.1453s0020, SapurV1A.0164s0380, SapurV1A.0015s0420, SapurV1A.1152s0090, SapurV1A.0304s0090, SapurV1A.0169s0260, SapurV1A.0022s0280, SapurV1A.0104s0010, SapurV1A.0050s0160, SapurV1A.1558s0020, SapurV1A.0111s0170, SapurV1A.0142s0040, SapurV1A.0899s0210, SapurV1A.0005s1160, SapurV1A.1105s0050, SapurV1A.0182s0150, SapurV1A.1245s0060, SapurV1A.1652s0040, SapurV1A.0185s0150, SapurV1A.0046s0230, SapurV1A.0914s0040, SapurV1A.0582s0110, SapurV1A.0129s0060, SapurV1A.0810s0100,
SapurV1A.0842s0120, SapurV1A.0301s0090, SapurV1A.0451s0230, SapurV1A.1061s0060, SapurV1A.0145s0490, SapurV1A.0136s0390, SapurV1A.0002s0140, SapurV1A.4861s0020, SapurV1A.0523s0210, SapurV1A.0037s0410, SapurV1A.1975s0010, SapurV1A.0150s0360, SapurV1A.0494s0030, SapurV1A.0777s0010, SapurV1A.3804s0020, SapurV1A.0129s0070, SapurV1A.1924s0020, SapurV1A.0442s0220, SapurV1A.0346s0160, SapurV1A.0079s0190, SapurV1A.0129s0140, SapurV1A.0275s0070, SapurV1A.1449s0030, SapurV1A.0236s0330, SapurV1A.0256s0030,
SapurV1A.0739s0010, SapurV1A.0025s0290, SapurV1A.0278s0070, SapurV1A.3011s0010, SapurV1A.5388s0010, SapurV1A.1712s0010, SapurV1A.0234s0050, SapurV1A.3152s0010, SapurV1A.0888s0020, SapurV1A.0191s0150, SapurV1A.1200s0010, SapurV1A.0045s0300, SapurV1A.0360s0110, SapurV1A.0063s0540, SapurV1A.4849s0010, SapurV1A.0966s0040, SapurV1A.0043s0140, SapurV1A.0110s0250, SapurV1A.0489s0030, SapurV1A.0198s0150, SapurV1A.0002s0840, SapurV1A.0410s0020, SapurV1A.0354s0270, SapurV1A.0398s0110, SapurV1A.0172s0320,
SapurV1A.0040s0570, SapurV1A.0788s0200, SapurV1A.0080s0340, SapurV1A.0195s0120, SapurV1A.0822s0120, SapurV1A.0453s0110, SapurV1A.0220s0320, SapurV1A.1034s0020, SapurV1A.0749s0130, SapurV1A.4087s0010, SapurV1A.1349s0130, SapurV1A.1070s0020, SapurV1A.0061s0070, SapurV1A.0005s0020, SapurV1A.0222s0080, SapurV1A.0056s0530, SapurV1A.0047s0030, SapurV1A.0397s0180, SapurV1A.2206s0010, SapurV1A.0458s0260, SapurV1A.4150s0010, SapurV1A.0049s0100, SapurV1A.0465s0330, SapurV1A.0254s0230, SapurV1A.0277s0150,
SapurV1A.0021s0200, SapurV1A.0005s0970, SapurV1A.0307s0190, SapurV1A.1927s0020, SapurV1A.0321s0110, SapurV1A.0462s0130, SapurV1A.0798s0150, SapurV1A.0014s0940, SapurV1A.1238s0020, SapurV1A.0233s0310, SapurV1A.0215s0380, SapurV1A.0087s0310, SapurV1A.0476s0110, SapurV1A.0547s0060, SapurV1A.0236s0390, SapurV1A.0053s0750, SapurV1A.0380s0150, SapurV1A.1577s0010, SapurV1A.0022s0380, SapurV1A.0416s0030, SapurV1A.0083s0220, SapurV1A.3531s0010, SapurV1A.0003s0720, SapurV1A.0416s0060, SapurV1A.0311s0200,
SapurV1A.0013s0990, SapurV1A.0706s0220, SapurV1A.0593s0080, SapurV1A.2016s0030, SapurV1A.3784s0010, SapurV1A.2009s0010, SapurV1A.0002s0820, SapurV1A.0417s0230, SapurV1A.0089s0280, SapurV1A.1327s0080, SapurV1A.3052s0010, SapurV1A.0114s0120, SapurV1A.0593s0010, SapurV1A.0746s0050, SapurV1A.0662s0020, SapurV1A.0306s0060, SapurV1A.0608s0150, SapurV1A.1973s0020, SapurV1A.0265s0090, SapurV1A.0540s0060, SapurV1A.0072s0510, SapurV1A.0105s0090, SapurV1A.0466s0090, SapurV1A.1120s0050, SapurV1A.0730s0010,
SapurV1A.0352s0130, SapurV1A.0124s0410, SapurV1A.0014s1240, SapurV1A.0846s0080, SapurV1A.0332s0130, SapurV1A.0761s0040, SapurV1A.0543s0070, SapurV1A.0268s0090, SapurV1A.0027s0600, SapurV1A.0354s0280, SapurV1A.0053s0850, SapurV1A.0046s0160, SapurV1A.0387s0260, SapurV1A.0874s0020, SapurV1A.1016s0030, SapurV1A.0316s0200, SapurV1A.0228s0160, SapurV1A.0058s0050, SapurV1A.0807s0070, SapurV1A.1146s0040, SapurV1A.1236s0100, SapurV1A.0287s0080, SapurV1A.0364s0150, SapurV1A.0125s0440, SapurV1A.1508s0050,
SapurV1A.0452s0130, SapurV1A.0494s0200, SapurV1A.0207s0050, SapurV1A.0132s0160, SapurV1A.6236s0010, SapurV1A.0072s0440, SapurV1A.2341s0010, SapurV1A.0603s0020, SapurV1A.0920s0110, SapurV1A.1165s0120, SapurV1A.0112s0200, SapurV1A.0374s0270, SapurV1A.0172s0160, SapurV1A.0018s0760, SapurV1A.0332s0140, SapurV1A.0048s0650, SapurV1A.3011s0030, SapurV1A.0007s0810, SapurV1A.1751s0020, SapurV1A.0532s0020, SapurV1A.0017s0490, SapurV1A.0016s0360, SapurV1A.0012s1050, SapurV1A.0092s0420, SapurV1A.1870s0040,
SapurV1A.4223s0010, SapurV1A.2475s0010, SapurV1A.0045s0410, SapurV1A.0060s0360, SapurV1A.0003s0440, SapurV1A.0082s0050, SapurV1A.0168s0490, SapurV1A.3949s0020, SapurV1A.1021s0070, SapurV1A.0163s0150, SapurV1A.0419s0070, SapurV1A.0458s0320, SapurV1A.0015s0700, SapurV1A.0038s0200, SapurV1A.0458s0250, SapurV1A.0105s0260, SapurV1A.0015s0150, SapurV1A.0962s0130, SapurV1A.0016s0630, SapurV1A.1248s0010, SapurV1A.1547s0030, SapurV1A.0398s0210, SapurV1A.2516s0010, SapurV1A.0071s0340, SapurV1A.0406s0060,
SapurV1A.1362s0030, SapurV1A.1530s0020, SapurV1A.0014s0210, SapurV1A.0114s0550, SapurV1A.0008s0180, SapurV1A.0864s0070, SapurV1A.0183s0020, SapurV1A.0076s0140, SapurV1A.1107s0080, SapurV1A.0251s0010, SapurV1A.0433s0190, SapurV1A.0559s0300, SapurV1A.2720s0020, SapurV1A.0593s0160, SapurV1A.0283s0140, SapurV1A.0090s0700, SapurV1A.0001s0080, SapurV1A.1318s0010, SapurV1A.0296s0110, SapurV1A.0298s0310, SapurV1A.0107s0260, SapurV1A.0169s0140, SapurV1A.0510s0050, SapurV1A.0509s0080, SapurV1A.0122s0170,
SapurV1A.0288s0250, SapurV1A.1055s0100, SapurV1A.3283s0010, SapurV1A.0009s0860, SapurV1A.1288s0010, SapurV1A.0173s0040, SapurV1A.1450s0040, SapurV1A.3144s0010, SapurV1A.0985s0170, SapurV1A.2472s0020, SapurV1A.0155s0330, SapurV1A.0109s0160, SapurV1A.0215s0440, SapurV1A.0202s0230, SapurV1A.0107s0290, SapurV1A.0053s0300, SapurV1A.0206s0230, SapurV1A.0834s0130, SapurV1A.0019s1100, SapurV1A.0527s0060, SapurV1A.0870s0130, SapurV1A.0330s0020, SapurV1A.0744s0180, SapurV1A.2605s0020, SapurV1A.0043s0110,
SapurV1A.0693s0070, SapurV1A.0847s0050, SapurV1A.0200s0180, SapurV1A.2195s0010, SapurV1A.0956s0020, SapurV1A.0187s0070, SapurV1A.2925s0010, SapurV1A.0542s0130, SapurV1A.0002s0230, SapurV1A.0631s0090, SapurV1A.1694s0060, SapurV1A.0666s0130, SapurV1A.0025s0840, SapurV1A.0102s0130, SapurV1A.0053s0550, SapurV1A.2687s0010, SapurV1A.0101s0320, SapurV1A.0084s0580, SapurV1A.0047s0680, SapurV1A.0566s0190, SapurV1A.0071s0480, SapurV1A.0004s0800, SapurV1A.1746s0010, SapurV1A.0006s0940, SapurV1A.0198s0420,
SapurV1A.3646s0010, SapurV1A.0276s0070, SapurV1A.1408s0030, SapurV1A.0633s0120, SapurV1A.0490s0160, SapurV1A.0025s0240, SapurV1A.1197s0110, SapurV1A.0181s0160, SapurV1A.0064s0350, SapurV1A.0053s0200, SapurV1A.0073s0420, SapurV1A.0120s0190, SapurV1A.0801s0040, SapurV1A.0843s0140, SapurV1A.0017s0870, SapurV1A.0227s0190, SapurV1A.2291s0020, SapurV1A.2592s0010, SapurV1A.1905s0010, SapurV1A.4133s0010, SapurV1A.0151s0340, SapurV1A.4229s0010, SapurV1A.0031s0420, SapurV1A.0880s0050, SapurV1A.0073s0310,
SapurV1A.0684s0080, SapurV1A.1141s0060, SapurV1A.1121s0030, SapurV1A.0014s1030, SapurV1A.0595s0010, SapurV1A.0430s0170, SapurV1A.0434s0070, SapurV1A.0140s0220, SapurV1A.0017s0780, SapurV1A.0296s0120, SapurV1A.0648s0120, SapurV1A.0215s0130, SapurV1A.0022s0110, SapurV1A.0163s0340, SapurV1A.0237s0430, SapurV1A.2160s0010, SapurV1A.1092s0100, SapurV1A.4644s0020, SapurV1A.1030s0030, SapurV1A.0677s0140, SapurV1A.0138s0070, SapurV1A.0152s0240, SapurV1A.0001s2730, SapurV1A.0430s0040, SapurV1A.0633s0300,
SapurV1A.1747s0030, SapurV1A.0018s0680, SapurV1A.0100s0110, SapurV1A.1311s0080, SapurV1A.0001s0030, SapurV1A.1751s0040, SapurV1A.0723s0100, SapurV1A.0272s0250, SapurV1A.0736s0020, SapurV1A.0032s0690, SapurV1A.4331s0010, SapurV1A.0850s0170, SapurV1A.0449s0150, SapurV1A.0178s0170, SapurV1A.0080s0280, SapurV1A.0243s0040, SapurV1A.2588s0010, SapurV1A.1303s0040, SapurV1A.0101s0450, SapurV1A.1338s0020, SapurV1A.0277s0120, SapurV1A.0145s0270, SapurV1A.0746s0010, SapurV1A.0239s0400, SapurV1A.0697s0100,
SapurV1A.0187s0200, SapurV1A.0056s0240, SapurV1A.0070s0010, SapurV1A.1204s0030, SapurV1A.0398s0250, SapurV1A.0363s0200, SapurV1A.0005s0760, SapurV1A.0137s0160, SapurV1A.0253s0240, SapurV1A.0002s0530, SapurV1A.0478s0130, SapurV1A.0490s0170, SapurV1A.0415s0050, SapurV1A.1061s0050, SapurV1A.0008s0060, SapurV1A.0250s0120, SapurV1A.0161s0160, SapurV1A.0012s0800, SapurV1A.0189s0260, SapurV1A.0122s0630, SapurV1A.3757s0020, SapurV1A.0200s0160, SapurV1A.1543s0030, SapurV1A.1707s0030, SapurV1A.0140s0080
